One subsystem of EMBL GEMs Flagellimonas eckloniae DOKDO 007, a genome-scale metabolic model of Flagellimonas eckloniae DOKDO 007: 21 reactions and 19 genes.
The model file names no subsystems; reactions are grouped by the subsystem or pathway that their identifiers have in BiGG, VMH, KEGG or MetaCyc, so a group may be only a fragment of its pathway.

1. Acetylornithine deacetylase, EC 3.5.1.16
   N2-Acetyl-L-ornithine + H2O => Acetate + Ornithine  (cytosol)
   Genes: WP_055397963.1

2. Ornithine carbamoyltransferase, EC 2.1.3.3
   Carbamoyl phosphate + Ornithine <=> L-Citrulline + H+ + Phosphate  (cytosol)
   Genes: WP_055396619.1

3. Argininosuccinate synthase, EC 6.3.4.5
   L-Aspartate + ATP + L-Citrulline => AMP + N(omega)-(L-Arginino)succinate + H+ + Diphosphate  (cytosol)
   Genes: WP_055396609.1

4. Argininosuccinate lyase, EC 4.3.2.1
   N(omega)-(L-Arginino)succinate <=> L-Arginine + Fumarate  (cytosol)
   Genes: WP_055396625.1

5. Ornithine transaminase, EC 2.6.1.13
   2-Oxoglutarate + Ornithine => L-Glutamate + L-Glutamate 5-semialdehyde  (cytosol)
   Genes: WP_055392072.1 or WP_055393341.1

6. L-glutamate 5-semialdehyde dehydratase (spontaneous)
   L-Glutamate 5-semialdehyde => 1-Pyrroline-5-carboxylate + H+ + H2O  (cytosol)
   Genes: none (spontaneous)

7. 1-pyrroline-5-carboxylate dehydrogenase, EC 1.5.1.12
   1-Pyrroline-5-carboxylate + 2 H2O + NAD+ => L-Glutamate + H+ + NADH  (cytosol)
   Genes: WP_055392733.1 or WP_055393839.1

8. N-acetylglutamate synthase, EC 2.3.1.1
   Acetyl-CoA + L-Glutamate => N-Acetyl-L-glutamate + CoA + H+  (cytosol)
   Genes: WP_055392407.1

9. Acetylglutamate kinase, EC 2.7.2.8
   N-Acetyl-L-glutamate + ATP => N-Acetyl-L-glutamyl 5-phosphate + ADP  (cytosol)
   Genes: WP_055396621.1

10. N-acetyl-g-glutamyl-phosphate reductase, EC 1.2.1.38
   N-Acetyl-L-glutamate 5-semialdehyde + NADP+ + Phosphate <=> N-Acetyl-L-glutamyl 5-phosphate + H+ + NADPH  (cytosol)
   Genes: WP_055396611.1

11. Acetylornithine transaminase, EC 2.6.1.11
   N2-Acetyl-L-ornithine + 2-Oxoglutarate <=> N-Acetyl-L-glutamate 5-semialdehyde + L-Glutamate  (cytosol)
   Genes: WP_055392072.1 or WP_055396615.1

12. N-acetylornithine deacetylase
   N-Acetyl-L-glutamate 5-semialdehyde + H2O => Acetate + L-Glutamate 5-semialdehyde  (cytosol)
   Genes: WP_055397963.1

13. Glutamate 5-kinase, EC 2.7.2.11
   ATP + L-Glutamate => ADP + L-Glutamate 5-phosphate  (cytosol)
   Genes: WP_055397961.1

14. Glutamate-5-semialdehyde dehydrogenase, EC 1.2.1.41
   L-Glutamate 5-phosphate + H+ + NADPH => L-Glutamate 5-semialdehyde + NADP+ + Phosphate  (cytosol)
   Genes: WP_055396617.1

15. Pyrroline-5-carboxylate reductase, EC 1.5.1.2
   1-Pyrroline-5-carboxylate + 2 H+ + NADPH => NADP+ + L-Proline  (cytosol)
   Genes: WP_055396613.1

16. Pyrroline-5-carboxylate reductase(nadh), EC 1.5.99.8
   1-Pyrroline-5-carboxylate + 2 H+ + NADH => NAD+ + L-Proline  (cytosol)
   Genes: WP_055396613.1

17. Carbamoyl-phosphate synthase (glutamine-hydrolysing), EC 6.3.5.5
   2 ATP + L-Glutamine + H2O + Bicarbonate => 2 ADP + Carbamoyl phosphate + L-Glutamate + 2 H+ + Phosphate  (cytosol)
   Genes: WP_055392314.1 or WP_055397091.1 or (WP_055392314.1 and WP_055397091.1)

18. Putrescine Transaminase, EC 2.6.1.82
   2-Oxoglutarate + Putrescine => 4-Aminobutanal + L-Glutamate  (cytosol)
   Genes: WP_055392072.1

19. Aminobutyraldehyde dehydrogenase, EC 1.2.1.3
   4-Aminobutanal + H2O + NAD+ => 4-Aminobutanoate + 2 H+ + NADH  (cytosol)
   Genes: WP_055392658.1

20. Succinate-semialdehyde dehydrogenase (NAD), EC 1.2.1.24
   H2O + NAD+ + Succinic semialdehyde => 2 H+ + NADH + Succinate  (cytosol)
   Genes: WP_055393899.1

21. Succinate-semialdehyde dehydrogenase (NADP), EC 1.2.1.79
   H2O + NADP+ + Succinic semialdehyde => 2 H+ + NADPH + Succinate  (cytosol)
   Genes: WP_055393899.1

Subsystem: Arginine and proline metabolism